Menaquinone biosynthesis in Buttiauxella agrestis ATCC 33320

Class: Quinol/quinone metabolism. Proteins placed by automatic annotation (unreviewed entries).

Sub-pathway: menaquinol from 1,4-dihydroxy-2-naphthoate
Step 1 of 2: 1,4-dihydroxy-2-naphthoate polyprenyltransferase (EC 2.5.1.74). Genes: menA (GBAG_4280, A0A085FZC7)
  an all-trans-polyprenyl diphosphate + 1,4-dihydroxy-2-naphthoate + H(+) = a 2-demethylmenaquinol + CO2 + diphosphate [RHEA:26478]
Step 2 of 2: demethylmenaquinone methyltransferase (EC 2.1.1.163); 2-methoxy-6-polyprenyl-1,4-benzoquinol methylase (EC 2.1.1.201). Genes: ubiE (GBAG_0017, A0A085GMH7)
  a 2-demethylmenaquinol + S-adenosyl-L-methionine = a menaquinol + S-adenosyl-L-homocysteine + H(+) [RHEA:42640]
  a 2-methoxy-6-(all-trans-polyprenyl)benzene-1,4-diol + S-adenosyl-L-methionine = a 5-methoxy-2-methyl-3-(all-trans-polyprenyl)benzene-1,4-diol + S-adenosyl-L-homocysteine + H(+) [RHEA:28286]

Not placed at a step:
Member: o-succinylbenzoate synthase (EC 4.2.1.113). Genes: menC (GBAG_1115, A0A085GGA1)
  (1R,6R)-6-hydroxy-2-succinyl-cyclohexa-2,4-diene-1-carboxylate = 2-succinylbenzoate + H2O [RHEA:10196]
Member: isochorismate synthase (EC 5.4.4.2). Genes: menF (GBAG_1111, A0A085GG97)
  chorismate = isochorismate [RHEA:18985]
Member: 2-succinyl-5-enolpyruvyl-6-hydroxy-3-cyclohexene-1-carboxylic-acid synthase (EC 2.2.1.9). Genes: menD (GBAG_1112, A0A085GG98)
  isochorismate + 2-oxoglutarate + H(+) = 5-enolpyruvoyl-6-hydroxy-2-succinyl-cyclohex-3-ene-1-carboxylate + CO2 [RHEA:25593]
Member: 2-succinyl-6-hydroxy-2,4-cyclohexadiene-1-carboxylate synthase (EC 4.2.99.20). Genes: menH (GBAG_1113, A0A085GG99)
  5-enolpyruvoyl-6-hydroxy-2-succinyl-cyclohex-3-ene-1-carboxylate = (1R,6R)-6-hydroxy-2-succinyl-cyclohexa-2,4-diene-1-carboxylate + pyruvate [RHEA:25597]
Member: 1,4-dihydroxy-2-naphthoyl-CoA hydrolase (EC 3.1.2.28). Genes: ydiI (GBAG_1606, A0A085GFC5)
  1,4-dihydroxy-2-naphthoyl-CoA + H2O = 1,4-dihydroxy-2-naphthoate + CoA + H(+) [RHEA:26309]
Member: 1,4-dihydroxy-2-naphthoyl-CoA synthase (EC 4.1.3.36). Genes: menB (GBAG_1114, A0A085GGA0)
  2-succinylbenzoyl-CoA + H(+) = 1,4-dihydroxy-2-naphthoyl-CoA + H2O [RHEA:26562]
